Organism: Canis lupus familiaris

Ligands in cell-cell communication lists:
[this receptor]: listed by ConnectomeDB2025; inferred from the human pair; PMID 25171406

Receptor: LOC487175